Clusters of the STRING functional association network
Organism: Bacillus glycinifermentans
Each line gives the genes, then the name.

BGLY_1209, BGLY_1210, BGLY_1211, BGLY_1212, BGLY_1213 -> Mixed, incl. Amino acid exporter protein, LeuE-type, and Spore germination B3/ GerAC like, C-terminal
BGLY_0234, BGLY_0235, BGLY_0236, BGLY_0237, BGLY_0238, ydgH -> Mixed, incl. Sterol-sensing domain, and Methyltransferase domain
BGLY_0284, BGLY_0534, ydaF, BGLY_0750, BGLY_1205, BGLY_2442, BGLY_2443, BGLY_2444, BGLY_2773, BGLY_2790, BGLY_2805 -> Peptidyl-serine acetylation, and GrpB protein
BGLY_0284, BGLY_0750, BGLY_1205, BGLY_2773, BGLY_2805 -> Peptide N-acetyltransferase activity, and Glyoxalase/Bleomycin resistance protein/Dioxygenase superfamily
BGLY_0207, BGLY_0208, csgA, BGLY_0210, BGLY_0211, BGLY_2231, BGLY_2232, BGLY_2235, yvgT, BGLY_3924 -> Mixed, incl. GrpB protein, and Fusaric acid resistance protein family
BGLY_2231, BGLY_2232, BGLY_2235, yvgT, BGLY_3924 -> Mixed, incl. GrpB protein, and Fusaric acid resistance protein family
BGLY_0207, BGLY_0208, csgA, BGLY_0210, BGLY_0211 -> Mixed, incl. Glucosamine 6-phosphate N-acetyltransferase activity, and Helix_turn_helix, mercury resistance
ywhA, BGLY_1042, BGLY_1422, BGLY_1423, BGLY_1424, ykoM, mhqR, ypoP, BGLY_2558, BGLY_2848 -> MarR-type HTH domain, and Fur-regulated basic protein A
ywhA, BGLY_1042, ykoM, ypoP, BGLY_2558 -> MarR-type HTH domain
BGLY_0325, BGLY_0417, BGLY_0418, BGLY_0435, yybA, paiA, paiB, ydeD, ydeC, ydzE, brnQ, BGLY_0675, yrhP, BGLY_0677, BGLY_1141, BGLY_1142, azlC1, BGLY_1144, yhfN, yoaV, ymfC, BGLY_2465, BGLY_2466, ydhQ, BGLY_3056, BGLY_3117, BGLY_3118, BGLY_3825, BGLY_4029, yvzC, rghR, yvaO, yydK -> Mixed, incl. EamA-like transporter family, and The UbiC transcription regulator-associated (UTRA) domain is a conserved ligand-binding domain that has a similar fold to PUBMED:12757941. It is believed to modulate activity of bacterial transcription factors in response to binding small molecules.
BGLY_0325, BGLY_0417, BGLY_0418, BGLY_0435, yybA, paiA, paiB, brnQ, BGLY_0675, yrhP, BGLY_0677, yoaV, BGLY_2465, BGLY_2466, BGLY_3056, BGLY_3117, BGLY_3118, BGLY_4029, yvzC, rghR, yvaO -> Mixed, incl. EamA-like transporter family, and Amino acid exporter protein, LeuE-type
BGLY_0325, BGLY_0435, yybA, paiA, paiB, brnQ, BGLY_3056, BGLY_3117, BGLY_3118, BGLY_4029, yvzC, rghR, yvaO -> Mixed, incl. Helix-turn-helix XRE-family like proteins, and Valine transport
BGLY_0325, brnQ, BGLY_3056, BGLY_3117, BGLY_3118 -> Mixed, incl. Valine transport, and Mycolic acid cyclopropane synthetase
BGLY_0417, BGLY_0418, BGLY_0675, yrhP, BGLY_0677, yoaV -> Mixed, incl. EamA-like transporter family, and Amino acid exporter protein, LeuE-type
ydeD, ydeC, ydzE, BGLY_1141, BGLY_1142, azlC1, BGLY_1144, yhfN, ymfC, ydhQ, BGLY_3825, yydK -> Mixed, incl. The UbiC transcription regulator-associated (UTRA) domain is a conserved ligand-binding domain that has a similar fold to PUBMED:12757941. It is believed to modulate activity of bacterial transcription factors in response to binding small molecules., and Cupin domain
ydeD, ydeC, ydzE, ymfC, ydhQ, BGLY_3825, yydK -> The UbiC transcription regulator-associated (UTRA) domain is a conserved ligand-binding domain that has a similar fold to PUBMED:12757941. It is believed to modulate activity of bacterial transcription factors in response to binding small molecules., and EamA domain
BGLY_1141, BGLY_1142, azlC1, BGLY_1144, yhfN -> Mixed, incl. AzlC protein, and Peptidase M48
BGLY_0405, BGLY_0406, BGLY_0407, BGLY_0408, BGLY_0409, potA, BGLY_0411, BGLY_0412, gabR, gabT, yhdG1, gabD, hsdIA, hsdM1, BGLY_0756, hsdR1, rapK, phrK, BGLY_0760, BGLY_0761, BGLY_0762, BGLY_1047, BGLY_1048, BGLY_1975, BGLY_2354, ydeG, ydeF, BGLY_3042 -> Mixed, incl. Aminotransferase class I and II, and DNA restriction-modification system
gabR, gabT, yhdG1, gabD, hsdIA, hsdM1, BGLY_0756, hsdR1, rapK, phrK, BGLY_0760, BGLY_0761, BGLY_0762, BGLY_1047, BGLY_1048, BGLY_1975, BGLY_2354, ydeG, ydeF, BGLY_3042 -> Mixed, incl. Aminotransferase class I and II, and DNA restriction-modification system
hsdIA, hsdM1, BGLY_0756, hsdR1, rapK, phrK, BGLY_0760, BGLY_0761, BGLY_0762, BGLY_1975, BGLY_2354 -> Mixed, incl. DNA restriction-modification system, and YebC-like
smc, der, cmk, rluB, scpB, scpA, BGLY_3549 -> Mixed, incl. Pseudouridine synthase, RsuA/RluB/E/F, and Chromosome partition
rapK, phrK, BGLY_0760, BGLY_0761, BGLY_0762, BGLY_2354 -> Mixed, incl. YebC-like, and Aminotransferase, class I/classII
hsdIA, hsdM1, BGLY_0756, hsdR1, BGLY_1975 -> DNA restriction-modification system
BGLY_1047, BGLY_1048, ydeG, ydeF, BGLY_3042 -> Aminotransferase class I and II, and Acetyltransferase (GNAT) domain
BGLY_0407, BGLY_0408, BGLY_0409, potA, BGLY_0411, BGLY_0412 -> Polyamine transport, and Oxoprolinase family
BGLY_0251, BGLY_0252, BGLY_0253, BGLY_0254, BGLY_0255, BGLY_0256, BGLY_0257, ybfI, BGLY_0259, BGLY_0260, BGLY_0261, BGLY_0503, BGLY_0953, BGLY_0954, xre, BGLY_1489, BGLY_1490, BGLY_1567, BGLY_2335, yrpG, yraB, azlC2, azlD, BGLY_2357, BGLY_2410, BGLY_2622, BGLY_3367, BGLY_3368, yqaE, BGLY_3370, BGLY_3371, BGLY_3372, BGLY_3643, BGLY_3644, BGLY_4018, BGLY_4019, BGLY_4020, BGLY_4021, BGLY_4022, BGLY_4023, BGLY_4024, ansR -> Mixed, incl. Helix-turn-helix XRE-family like proteins, and IrrE N-terminal-like domain
BGLY_0251, BGLY_0252, BGLY_0253, BGLY_0254, BGLY_0255, BGLY_0256, BGLY_0257, ybfI, BGLY_0259, BGLY_0260, BGLY_0261, xre, BGLY_1489, BGLY_1490, BGLY_1567, azlC2, azlD, BGLY_2357, BGLY_3367, BGLY_3368, yqaE, BGLY_3370, BGLY_3371, BGLY_3372, BGLY_4018, BGLY_4019, BGLY_4020, BGLY_4021, BGLY_4022, BGLY_4023, BGLY_4024, ansR -> Mixed, incl. Helix-turn-helix XRE-family like proteins, and IrrE N-terminal-like domain
xre, BGLY_1489, BGLY_1490, BGLY_1567, BGLY_3367, BGLY_3368, yqaE, BGLY_3370, BGLY_3371, BGLY_3372, BGLY_4018, BGLY_4019, BGLY_4020, BGLY_4021, BGLY_4022, BGLY_4023, BGLY_4024, ansR -> Mixed, incl. Helix-turn-helix XRE-family like proteins, and IrrE N-terminal-like domain
xre, BGLY_1489, BGLY_1490, BGLY_1567, BGLY_4018, BGLY_4019, BGLY_4020, BGLY_4021, BGLY_4022, BGLY_4023, BGLY_4024, ansR -> Mixed, incl. AP2-like integrase, N-terminal domain, and IrrE N-terminal-like domain
BGLY_1489, BGLY_1490, BGLY_1567, BGLY_4022, BGLY_4023, BGLY_4024 -> AP2-like integrase, N-terminal domain, and IrrE N-terminal-like domain
BGLY_3367, BGLY_3368, yqaE, BGLY_3370, BGLY_3371, BGLY_3372 -> Mixed, incl. IrrE N-terminal-like domain, and Helix-turn-helix XRE-family like proteins
BGLY_0251, BGLY_0252, BGLY_0253, BGLY_0254, BGLY_0255, BGLY_0256, BGLY_0257, ybfI, BGLY_0259, BGLY_0260, BGLY_0261 -> Mixed, incl. EamA-like transporter family, and Protein of unknown function (DUF3139)
BGLY_0255, BGLY_0256, BGLY_0257, ybfI, BGLY_0259, BGLY_0260 -> Mixed, incl. Protein of unknown function (DUF3139), and AraC-like ligand binding domain
BGLY_0503, BGLY_0953, BGLY_0954, BGLY_2335, yrpG, yraB, BGLY_2410, BGLY_2622, BGLY_3643, BGLY_3644 -> Mixed, incl. Carboxymuconolactone decarboxylase family, and Helix_turn_helix, mercury resistance
BGLY_0503, yraB, BGLY_2410, BGLY_2622, BGLY_3644 -> Carboxymuconolactone decarboxylase family, and Helix_turn_helix, mercury resistance
glnT, amhX, BGLY_0369, BGLY_0370, BGLY_0379, putP, BGLY_0383, BGLY_0546, BGLY_0547, BGLY_0549, yhdH, nhaC, ggt, BGLY_1707, BGLY_1708, BGLY_1709, BGLY_1712, BGLY_2141, yocR, yocS, BGLY_2772, BGLY_3045, BGLY_3046, BGLY_3047, cstA, BGLY_3661, yuiF, BGLY_3770, pepA, yuiD, BGLY_3813, BGLY_3814, pucG, BGLY_3816, BGLY_3817, BGLY_3821, BGLY_3822, BGLY_3823, BGLY_3831, BGLY_3832, BGLY_3833, BGLY_3834, BGLY_3835, BGLY_3836, BGLY_3838, BGLY_3839, BGLY_3840, BGLY_4250, BGLY_4251, ywrD, ywrC, ywrB, ywrA, BGLY_4432, ywcE, putP-2, mleN -> Mixed, incl. Purine nucleobase metabolic process, and Sodium ion transport
glnT, amhX, BGLY_0369, BGLY_0370, BGLY_0379, putP, BGLY_0383, BGLY_0546, BGLY_0547, BGLY_0549, yhdH, nhaC, ggt, yocR, yocS, BGLY_3045, BGLY_3047, cstA, yuiF, BGLY_3770, pepA, yuiD, BGLY_3821, BGLY_3822, BGLY_3823, BGLY_4432, ywcE, putP-2, mleN -> Mixed, incl. Sodium ion transport, and Sodium:neurotransmitter symporter
glnT, amhX, BGLY_0369, BGLY_0370, BGLY_0379, putP, BGLY_0383, BGLY_0546, BGLY_0547, BGLY_0549, yhdH, nhaC, yocR, yocS, BGLY_3045, BGLY_3047, cstA, BGLY_3821, BGLY_3822, BGLY_3823, putP-2, mleN -> Mixed, incl. Na+/H+ antiporter family, and Symport
amhX, BGLY_0369, BGLY_0370, BGLY_0546, BGLY_0547, BGLY_0549, nhaC, BGLY_3821, BGLY_3822, BGLY_3823, mleN -> Mixed, incl. Na+/H+ antiporter family, and Cupin 2, conserved barrel
amhX, BGLY_0369, BGLY_0370, nhaC, BGLY_3821, mleN -> Na+/H+ antiporter family, and Amidohydrolase
